FMN biosynthesis in Bacteroides stercoris

Class: Cofactor biosynthesis. Proteins placed by automatic annotation (unreviewed entries).

Sub-pathway: FMN from riboflavin (ATP route)
Step 1 of 1: riboflavin kinase (EC 2.7.1.26); FAD synthase (EC 2.7.7.2). Genes: ribF (AA415_01446, A0A120A2R8)
  riboflavin + ATP = FMN + ADP + H(+) [RHEA:14357]
  FMN + ATP + H(+) = FAD + diphosphate [RHEA:17237]
